Clusters of the STRING functional association network
Organism: Bacillus anthracis str. 'Ames Ancestor'
Each line gives the genes, then the name.

GBAA_RS03290, inhA, inhA1, GBAA_RS10855, GBAA_RS16770 -> Fungalysin/Thermolysin Propeptide Motif, and Peptidase M6, InhA
GBAA_RS02150, GBAA_RS10390, GBAA_RS13775, GBAA_RS13945, chi36 -> Chitin binding, and UDP-glycosyltransferase, MGT-like
sph, GBAA_RS03680, GBAA_RS03685, GBAA_RS12370, GBAA_RS16580 -> Mixed, incl. D-arabinono-1,4-lactone oxidase , and GDSL-like Lipase/Acylhydrolase family
GBAA_RS08255, GBAA_RS09815, cypA, GBAA_RS13010, GBAA_RS13040, GBAA_RS13345, GBAA_RS13445, GBAA_RS17340, GBAA_RS17575, GBAA_RS24640 -> Mixed, incl. Cytochrome P450, B-class, and FAD binding
cypA, GBAA_RS13010, GBAA_RS13040, GBAA_RS13345, GBAA_RS17340 -> Cytochrome P450, B-class, and UDP-glycosyltransferase, MGT-like
GBAA_RS01315, GBAA_RS07100, GBAA_RS07105, GBAA_RS09235, GBAA_RS09990, GBAA_RS09995, GBAA_RS10000, GBAA_RS14195, GBAA_RS15775, GBAA_RS16635, GBAA_RS16640, GBAA_RS16645, GBAA_RS16690, GBAA_RS16695 -> Mostly uncharacterized, incl. CGNR zinc finger, and Pentapeptide repeats (8 copies)
GBAA_RS01315, GBAA_RS09235, GBAA_RS14195, GBAA_RS16635, GBAA_RS16640, GBAA_RS16645 -> Mixed, incl. CGNR zinc finger, and ubiE/COQ5 methyltransferase family
GBAA_RS13410, GBAA_RS13415, GBAA_RS13420, GBAA_RS13425, GBAA_RS13435 -> Mixed, incl. Arylamine N-acetyltransferase, and Haloacid dehalogenase-like hydrolase
GBAA_RS13165, GBAA_2666, GBAA_RS13170, GBAA_RS16775, GBAA_RS16780, GBAA_RS16785 -> Mixed, incl. Glucan catabolic process, and Oxidoreductase activity, acting on NAD(P)H, nitrogenous group as acceptor
GBAA_RS05720, GBAA_RS05725, GBAA_RS05730, GBAA_1097, GBAA_RS05735, GBAA_RS05740, GBAA_RS05745, GBAA_RS13290, GBAA_RS32740, GBAA_RS13300, GBAA_RS13305, GBAA_RS13310, GBAA_RS15110, GBAA_RS17530 -> Mixed, incl. tRNA-specific ribonuclease activity, and Domain of unknown function (DUF1963)
GBAA_RS13290, GBAA_RS32740, GBAA_RS13300, GBAA_RS13305, GBAA_RS13310, GBAA_RS15110, GBAA_RS17530 -> Mixed, incl. Domain of unknown function (DUF1963), and Putative esterase
GBAA_RS05720, GBAA_RS05725, GBAA_RS05730, GBAA_1097, GBAA_RS05735, GBAA_RS05740, GBAA_RS05745 -> Mixed, incl. tRNA-specific ribonuclease activity
GBAA_RS01290, GBAA_RS01295, hppD, GBAA_RS01305, GBAA_RS01310, GBAA_0243, GBAA_RS02020, GBAA_RS05970, GBAA_RS09550, kynA, kynB, kynU, GBAA_RS13585, GBAA_RS22290, GBAA_RS22295, GBAA_RS23090, GBAA_RS23140, GBAA_RS27205 -> Mixed, incl. Aromatic amino acid family catabolic process, and Fumarylacetoacetase-like, C-terminal
hppD, GBAA_RS01305, GBAA_RS01310, GBAA_0243, GBAA_RS22290, GBAA_RS22295 -> Mixed, incl. Diol biosynthetic process, and Tyrosine metabolic process
ctsR, GBAA_RS00465, mcsB, clpC, radA, disA, GBAA_RS00490 -> Mixed, incl. UVR domain, and PIN domain
GBAA_RS02020, kynA, kynB, kynU, GBAA_RS13585, GBAA_RS23090, GBAA_RS23140, GBAA_RS27205 -> Kynurenine metabolic process, and HTH-type transcriptional repressor KstR2, C-terminal
GBAA_RS01945, GBAA_RS01950, GBAA_RS01955, GBAA_RS01960, GBAA_RS03360, GBAA_RS03365, GBAA_RS03370, fpuD, asbA, asbB, asbC, asbD, asbE, asbF, GBAA_RS11200, entA, dhbC, GBAA_RS11755, dhbB, dhbF, GBAA_RS11770, GBAA_RS11775, sfp, GBAA_RS11785, GBAA_RS17200, GBAA_RS17205, GBAA_RS18760, GBAA_RS18765, GBAA_RS18770, GBAA_RS18775, GBAA_RS22335, fpuC, GBAA_RS22345, GBAA_RS22350, GBAA_RS22610, fpuA, fpuB, srtB, GBAA_RS23240, GBAA_RS23245, isdE, GBAA_RS23255, GBAA_RS23260, isdC, fatE, fatC, fatD, GBAA_RS26000, GBAA_RS27405, GBAA_RS27410, GBAA_RS27415 -> Iron ion homeostasis, and Biosynthesis of siderophore group nonribosomal peptides
GBAA_RS01945, GBAA_RS01950, GBAA_RS01955, GBAA_RS01960, GBAA_RS03360, GBAA_RS03365, GBAA_RS03370, fpuD, GBAA_RS11200, GBAA_RS17200, GBAA_RS17205, GBAA_RS18765, GBAA_RS18770, GBAA_RS18775, GBAA_RS22335, fpuC, GBAA_RS22345, GBAA_RS22350, GBAA_RS22610, fpuA, fpuB, srtB, GBAA_RS23240, GBAA_RS23245, isdE, GBAA_RS23255, GBAA_RS23260, isdC, fatE, fatC, fatD, GBAA_RS26000, GBAA_RS27405, GBAA_RS27410, GBAA_RS27415 -> Iron ion homeostasis, and Heme transport
GBAA_RS03360, GBAA_RS03365, GBAA_RS03370, fpuD, GBAA_RS11200, GBAA_RS17200, GBAA_RS17205, GBAA_RS18765, GBAA_RS18770, GBAA_RS18775, GBAA_RS22335, fpuC, GBAA_RS22345, GBAA_RS22350, GBAA_RS22610, fpuA, fpuB, fatE, fatC, fatD, GBAA_RS26000, GBAA_RS27405, GBAA_RS27410, GBAA_RS27415 -> Iron ion homeostasis, and ABC transporter, permease protein, BtuC-like
GBAA_RS03360, GBAA_RS03365, GBAA_RS03370, fpuD, GBAA_RS11200, GBAA_RS17200, GBAA_RS17205, GBAA_RS18765, GBAA_RS18770, GBAA_RS18775, GBAA_RS22335, fpuC, GBAA_RS22345, GBAA_RS22350, GBAA_RS22610, GBAA_RS27405, GBAA_RS27410, GBAA_RS27415 -> ABC transporter, permease protein, BtuC-like, and Periplasmic binding protein
GBAA_RS03360, GBAA_RS03365, GBAA_RS03370, fpuD, GBAA_RS11200, GBAA_RS18765, GBAA_RS18770, GBAA_RS18775, GBAA_RS22610, GBAA_RS27405, GBAA_RS27410, GBAA_RS27415 -> Iron ion homeostasis
GBAA_RS03360, GBAA_RS03365, GBAA_RS03370, fpuD, GBAA_RS27405, GBAA_RS27410, GBAA_RS27415 -> ABC transporter, permease protein, BtuC-like, and Periplasmic binding protein
fpuA, fpuB, fatE, fatC, fatD, GBAA_RS26000 -> Iron transport
srtB, GBAA_RS23240, GBAA_RS23245, isdE, GBAA_RS23255, isdC -> Mixed, incl. Sortase B cell surface sorting signal, and Sortase family
asbA, asbB, asbC, asbD, asbE, asbF, entA, dhbC, GBAA_RS11755, dhbB, dhbF, GBAA_RS11770, GBAA_RS11775, sfp, GBAA_RS11785, GBAA_RS18760 -> Biosynthesis of siderophore group nonribosomal peptides, and Esterase-like
entA, dhbC, GBAA_RS11755, dhbB, dhbF, GBAA_RS11770, GBAA_RS11775, sfp, GBAA_RS11785, GBAA_RS18760 -> Biosynthesis of siderophore group nonribosomal peptides, and Esterase-like
entA, dhbC, GBAA_RS11755, dhbB, dhbF -> Biosynthesis of siderophore group nonribosomal peptides
asbB, asbC, asbD, asbE, asbF -> Biosynthesis of siderophore group nonribosomal peptides
GBAA_RS02275, GBAA_RS03060, GBAA_RS05680, GBAA_1092, GBAA_RS32180, GBAA_RS07085, GBAA_RS07090, GBAA_RS07415, GBAA_RS11360, pdxR, GBAA_RS16230, GBAA_RS17490, GBAA_RS17495, GBAA_RS26700 -> Mixed, incl. Flavodoxin, short chain, and Heparin binding
GBAA_RS02275, GBAA_RS05680, pdxR, GBAA_RS16230, GBAA_RS26700 -> Mixed, incl. P-type ATPase, subfamily IB, and Periplasmic binding protein/LacI sugar binding domain
GBAA_RS32180, GBAA_RS07085, GBAA_RS07090, GBAA_RS17490, GBAA_RS17495 -> Flavodoxin, short chain, and WD40/YVTN repeat-like-containing domain superfamily
GBAA_RS06655, GBAA_RS08295, GBAA_RS11930, apeX, GBAA_RS11940, catA, GBAA_RS11950, GBAA_RS11955, GBAA_RS11960, csbX, GBAA_RS16090 -> Mixed, incl. Sterol-sensing domain, and Multi antimicrobial extrusion protein
GBAA_RS06655, GBAA_RS08295, GBAA_RS11940, csbX, GBAA_RS16090 -> Multi antimicrobial extrusion protein, and Sterol-sensing domain
GBAA_RS00955, GBAA_RS00960, GBAA_RS01850, GBAA_RS01855, GBAA_RS01860, GBAA_RS02690, GBAA_0498, GBAA_RS33060, GBAA_RS02710, GBAA_RS02715, GBAA_RS02720, GBAA_RS02725, patB1, GBAA_RS04790, GBAA_RS04795, GBAA_RS04800, dltD, dltC, dltB, dltA, GBAA_RS07070, amaA, mprF, cls, GBAA_RS11110, adP1, GBAA_RS13215, GBAA_RS13220, GBAA_RS32275, GBAA_RS13230, GBAA_RS13565, dltD2, GBAA_RS14885, adP2, GBAA_RS14900, GBAA_RS16305, GBAA_RS17070, GBAA_RS17075, GBAA_RS17215, GBAA_RS17220, GBAA_RS17290 -> Mixed, incl. Beta-lactamase-related, and Lipoteichoic acid metabolic process
GBAA_RS00955, GBAA_RS00960, GBAA_RS01850, GBAA_RS01855, GBAA_RS01860, patB1, GBAA_RS04790, GBAA_RS04795, GBAA_RS04800, dltD, dltC, dltB, dltA, GBAA_RS07070, amaA, mprF, cls, GBAA_RS11110, adP1, GBAA_RS13215, GBAA_RS13220, GBAA_RS32275, GBAA_RS13230, GBAA_RS13565, dltD2, GBAA_RS14885, adP2, GBAA_RS14900, GBAA_RS16305, GBAA_RS17070, GBAA_RS17075, GBAA_RS17215, GBAA_RS17220, GBAA_RS17290 -> Mixed, incl. Beta-lactamase-related, and Lipoteichoic acid metabolic process
GBAA_RS01850, GBAA_RS01855, GBAA_RS01860, patB1, GBAA_RS04790, GBAA_RS04795, GBAA_RS04800, dltD, dltC, dltB, dltA, GBAA_RS07070, amaA, mprF, cls, dltD2, GBAA_RS17215, GBAA_RS17220 -> Mixed, incl. Lipoteichoic acid metabolic process, and Xylan metabolic process
patB1, GBAA_RS04790, GBAA_RS04795, GBAA_RS04800, dltD, dltC, dltB, dltA, mprF, cls, dltD2 -> Lipoteichoic acid metabolic process, and Aminoacyltransferase activity
dltD, dltC, dltB, dltA, dltD2 -> Cationic antimicrobial peptide (CAMP) resistance
GBAA_RS01850, GBAA_RS01855, GBAA_RS01860, GBAA_RS17215, GBAA_RS17220 -> Xylan metabolic process, and Phenazine biosynthesis-like protein
GBAA_RS00955, GBAA_RS00960, GBAA_RS11110, adP1, GBAA_RS13565, GBAA_RS14885, adP2, GBAA_RS14900, GBAA_RS16305, GBAA_RS17070, GBAA_RS17075, GBAA_RS17290 -> Beta-lactamase-related, and WD40-like Beta Propeller Repeat
